Organism: Mus musculus (translated from human by orthology)
Evidence: text mining, prediction, high-throughput screens or automatic expansion of pathway diagrams; not curated as such by hand

Text-mined or predicted regulation:
Transcription factors without a cited paper, each regulates transcription of [this gene product]: Cebpa, E2f4, Runx1 [PAZAR, DoRothEA confidence D]; E2f1, Gata1, Myc, Yy1 [ENCODE-proximal]; Six5, Srf [ReMap, DoRothEA confidence D]

Target: Cenpl
Identifier: Q14A61